C4 photosynthetic carbon assimilation cycle, NADP-ME type

Organism: Physcomitrella patens
Source: MossCyc enzyme list, placed on PMN pathways by enzyme name (computationally predicted pathway/genome database)

Steps:
1. pyruvate + phosphate + ATP <=> H+ + phosphoenolpyruvate + AMP + diphosphate (EC 2.7.9.1; PYRUVATEORTHOPHOSPHATE-DIKINASE-RXN)
   enzyme: pyruvate phosphate dikinase, encoded by Pp3c6_6500, Pp3c6_6540, Pp3c5_22980, Pp3c5_22540
   follows step 6, 5
2. phosphoenolpyruvate + hydrogen carbonate => phosphate + oxaloacetate (EC 4.1.1.31; PEPCARBOX-RXN)
   enzyme: phosphoenolpyruvate carboxylase, encoded by Pp3c21_20830, Pp3c5_14630, Pp3c1_19290, Pp3c12_10250, Pp3c15_4920, Pp3c16_6580, Pp3c6_12940, Pp3c9_11080
3. H+ + NADPH + oxaloacetate <=> (S)-malate + NADP+ (EC 1.1.1.82; MALATE-DEHYDROGENASE-NADP+-RXN)
   enzyme: malate dehydrogenase (NADP), encoded by Pp3c2_2120, Pp3c14_16940, Pp3c1_40310, Pp3c1_9600, Pp3c7_17220, Pp3c17_20310, Pp3c3_3290
4. (S)-malate => (S)-malate [out] (TRANS-RXN-374)
   no enzyme is linked to this step in the database
5. (S)-malate + NADP+ => pyruvate + CO2 + NADPH (EC 1.1.1.40; MALIC-NADP-RXN)
   enzyme: malate dehydrogenase, encoded by Pp3c21_10840, Pp3c20_3930, Pp3c11_3740, Pp3c11_26700, Pp3c2_27180, Pp3c14_9020, Pp3c8_19590, Pp3c4_20940, Pp3c1_9600, Pp3c17_6520, Pp3c7_17220, Pp3c7_5170, Pp3c17_20310, Pp3c1_7380, Pp3c3_3290, Pp3c12_8120
   follows step 3
6. pyruvate [in] => pyruvate [out] (TRANS-RXN0-570; location: inner membrane (sensu Gram-negative Bacteria))
   no enzyme is linked to this step in the database
7. hydrogen carbonate + H+ <=> CO2 + H2O (EC 4.2.1.1; RXN0-5224)
   enzyme: carbonic anhydrase, encoded by Pp3c20_18640, Pp3c20_17520, Pp3c2_15140, Pp3c18_6840, Pp3s775_10, Pp3s775_50, Pp3c26_6890, Pp3c26_6990, Pp3c26_6930, Pp3c26_6961, Pp3c26_6810, Pp3c1_19190, Pp3c7_9420, Pp3c7_9490, Pp3c7_14450, Pp3c7_9630, Pp3c7_9610, Pp3c7_9400, Pp3c7_9500, Pp3c24_9430, Pp3c7_9540, Pp3c7_9520, Pp3c16_19250, Pp3c3_25570

Genes (52): Pp3c6_6500, Pp3c6_6540, Pp3c5_22980, Pp3c5_22540, Pp3c21_20830, Pp3c5_14630, Pp3c1_19290, Pp3c12_10250, Pp3c15_4920, Pp3c16_6580, Pp3c6_12940, Pp3c9_11080, Pp3c2_2120, Pp3c14_16940, Pp3c1_40310, Pp3c1_9600, Pp3c7_17220, Pp3c17_20310, Pp3c3_3290, Pp3c21_10840, Pp3c20_3930, Pp3c11_3740, Pp3c11_26700, Pp3c2_27180, Pp3c14_9020, Pp3c8_19590, Pp3c4_20940, Pp3c17_6520, Pp3c7_5170, Pp3c1_7380, Pp3c12_8120, Pp3c20_18640, Pp3c20_17520, Pp3c2_15140, Pp3c18_6840, Pp3s775_10, Pp3s775_50, calp, Pp3c26_6961, Pp3c1_19190, Pp3c7_9420, Pp3c7_9490, Pp3c7_14450, Pp3c7_9630, Pp3c7_9610, Pp3c7_9400, Pp3c7_9500, Pp3c24_9430, Pp3c7_9540, Pp3c7_9520, Pp3c16_19250, Pp3c3_25570

Identifier: PWY-241
Synonyms: PCA cycle; C4 photosynthesis
Pathway class: Photosynthesis
Expected taxonomic range: Embryophyta
Evidence in the reference record: computational

Summary (from the reference record of this pathway):
RUBISCO (ribulose bisphosphate carboxylase/oxygenase) has both carboxylase (photosynthetic CO2 fixation) and oxygenase (photorespiration) activity. The carboxylase activity requires high CO2/O2 ratio to fix CO2, whereas the oxygenase activity acts at a decreased CO2/O2 ratio. At the time of RUBISCO's first evolution, atmospheric CO2 concentration was very high and favored carboxylase activity. However, later in evolution, atmospheric O2 began to rise and RUBISCO oxygenase activity increased while carboxylase activity decreased. At current CO2 levels, photorespiration can reduce photosynthesis by more than 40%. C4 plants have evolved to response to lowered CO2 level. The C4 photosynthetic carbon assimilation cycle transports CO2 from mesophyll cells to bundle sheath cells via C4 acids and generates a much higher concentration of CO2 in the bundle sheath cells. The result is a suppression of photorespiration and the maximization of photosynthesis. There are three variations of the C4 photosynthetic carbon assimilation cycle. Here the presented one is the so-called NADP-ME (NADP-malic enzyme) variant, found in major C4 crops such as maize, sorghum, and sugar cane.
